Organism: Algoriphagus yeomjeoni. Proteins placed by automatic annotation (unreviewed entries).

Other members. Genes: lspA (LV83_00332, A0A327PUV7)

Pathway: lipoprotein biosynthesis (signal peptide cleavage) (protein modification) in Algoriphagus yeomjeoni.
